Pyruvate oxidation in Desulfolithobacter dissulfuricans GF1

Genome GCF_025998535.1 (Thermodesulfobacteriota); 4 of 10 orthologous groups present.

- PorA, Pyruvate:ferredoxin oxidoreductase or related 2-oxoacid:ferredoxin oxidoreductase, alpha subunit (COG0674; EC 1.2.7.1): GF1_RS07155 (WP_267928942.1, 378 aa), GF1_RS10050 (WP_267926410.1, 1179 aa)
  2 oxidized [2Fe-2S]-[ferredoxin] + pyruvate + CoA = 2 reduced [2Fe-2S]-[ferredoxin] + acetyl-CoA + CO2 + H(+)
- PorB, Pyruvate:ferredoxin oxidoreductase or related 2-oxoacid:ferredoxin oxidoreductase, beta subunit (COG1013; EC 1.2.7.1): GF1_RS07160 (WP_267928943.1, 280 aa), GF1_RS10050 (WP_267926410.1, 1179 aa)
  2 oxidized [2Fe-2S]-[ferredoxin] + pyruvate + CoA = 2 reduced [2Fe-2S]-[ferredoxin] + acetyl-CoA + CO2 + H(+)
- PorG, Pyruvate:ferredoxin oxidoreductase or related 2-oxoacid:ferredoxin oxidoreductase, gamma subunit (COG1014; EC 1.2.7.1): GF1_RS01645 (WP_267927886.1, 193 aa), GF1_RS07165 (WP_267928944.1, 202 aa), GF1_RS10050 (WP_267926410.1, 1179 aa), GF1_RS15465 (WP_267927451.1, 166 aa)
  2 oxidized [2Fe-2S]-[ferredoxin] + pyruvate + CoA = 2 reduced [2Fe-2S]-[ferredoxin] + acetyl-CoA + CO2 + H(+)
- PflD, Pyruvate-formate lyase (COG1882; EC 2.3.1.54): GF1_RS06080 (WP_267928743.1, 830 aa)
  formate + acetyl-CoA = pyruvate + CoA
Not found in this genome: AcoB (COG0022), AceF (COG0508), AcoA (COG1071), PorD (COG1144), AceE (COG2609), PDC1 (COG3961)
